LPS lipid A biosynthesis in Desulfurella amilsii

Class: Bacterial outer membrane biogenesis. Proteins placed by automatic annotation (unreviewed entries).

Member: glucosamine-1-phosphate N-acetyltransferase (EC 2.3.1.157); UDP-N-acetylglucosamine diphosphorylase (EC 2.7.7.23). Genes: glmU (DESAMIL20_222, A0A1X4Y019)
  alpha-D-glucosamine 1-phosphate + acetyl-CoA = N-acetyl-alpha-D-glucosamine 1-phosphate + CoA + H(+) [RHEA:13725]
  N-acetyl-alpha-D-glucosamine 1-phosphate + UTP + H(+) = UDP-N-acetyl-alpha-D-glucosamine + diphosphate [RHEA:13509]
Member: UDP-3-O-(3-hydroxymyristoyl)glucosamine N-acyltransferase (EC 2.3.1.191). Genes: lpxD (DESAMIL20_1149, A0A1X4XVM3)
  a UDP-3-O-[(3R)-3-hydroxyacyl]-alpha-D-glucosamine + a (3R)-hydroxyacyl-[ACP] = a UDP-2-N,3-O-bis[(3R)-3-hydroxyacyl]-alpha-D-glucosamine + holo-[ACP] + H(+) [RHEA:53836]
